Organism: Oropetium thomaeum
Source: MapMan bin assignment (PLAZA 5.0)

Genes assigned to this bin (1):
- Ot_Chr2_g17484

MapMan bin: Lipid metabolism > glycerolipid biosynthesis > phosphatidylcholine > phosphatidylcholine:diacylglycerol cholinephosphotransferase (PDCT)
Identifier: 5.2.5.7
Parent bin: Lipid metabolism > glycerolipid biosynthesis > phosphatidylcholine
